EMBL GEMs Marinobacter psychrophilus 20041: Nitrogen metabolism
Organism: Marinobacter psychrophilus 20041
8 reactions and 6 genes.
The model file names no subsystems; reactions are grouped by the subsystem or pathway that their identifiers have in BiGG, VMH, KEGG or MetaCyc, so a group may be only a fragment of its pathway.

reaction | equation | compartment | EC | gene rule | PMID
42A12BOOXpp: 4-(2-Aminoethyl)-1,2-benzenediol:oxygen oxidoreductase(deaminating)(flavin-containing) | Dopamine + H2O + O2 → 3,4-Dihydroxyphenylacetaldehyde + Hydrogen peroxide + Ammonium | periplasm | 1.4.99.4 | - | -
AGMDA: Agmatine deaminase | Agmatine + H2O → H+ + Ammonium + N-Carbamoylputrescine | cytosol | 3.5.3.12 | WP_084708331.1 | -
CBPAH: N-carbamoylputrescine amidohydrolase | 2 H+ + 2 H2O + N-Carbamoylputrescine → Bicarbonate + Ammonium + Putrescine | cytosol | - | WP_048383953.1 | -
CYNTAH: Cyanate aminohydrolase | Cyanate + 3 H+ + Bicarbonate → 2 CO2 + Ammonium | cytosol | 4.2.1.104 | - | -
ALLTN: Allantoinase | Allantoin + H2O → Allantoate + H+ | cytosol | 3.5.2.5 | WP_048384477.1 | -
CBMKr: Carbamate kinase | ATP + CO2 + Ammonium ⇌ ADP + Carbamoyl phosphate + 2 H+ | cytosol | 2.7.2.2 | WP_048383687.1 | -
NORZpp: Nitric Oxide reductase (cytochrome b) periplasmic | Menaquinol 8 [cytosol] + 2 Nitric oxide [periplasm] → Menaquinone 8 [cytosol] + H2O [periplasm] + Nitrous oxide [periplasm] | several | - | WP_014872431.1 | -
UGLYCH: Ureidoglycolate hydrolase | 2 H+ + H2O + (-)-Ureidoglycolate → CO2 + Glyoxylate + 2 Ammonium | cytosol | 3.5.3.19 | WP_048384479.1 | -

Genes: WP_084708331.1, WP_048384477.1, WP_048383687.1, WP_048383953.1, WP_014872431.1, WP_048384479.1